3-Hydroxyisobutyric Aciduria (SMP0120806, PW122067)

Organism: Rattus norvegicus
Category: Metabolite Pathway / Disease

Description
3-Hydroxyisobutyric aciduria, also called HIBA, is an extremely rare inherited inborn error of metabolism (IEM) of valine metabolism. Only 12-13 patients have been identified with this condition. It is an autosomal recessive disorder that may be caused, in some cases, by a defective aldehyde dehydrogenase 6 family member A1 (ALDH6A1) gene which codes for methylmalonate semialdehyde dehydrogenase (MMSDH). MMSDH is a mitochondrial methylmalonate semialdehyde dehydrogenase that plays a role in the valine and pyrimidine catabolism. This protein catalyzes the irreversible oxidative decarboxylation of malonate and methylmalonate semialdehydes to acetyl- and propionyl-CoA. Another possible cause of the disorder is a mutation in 3-hydroxyisobutyrate dehydrogenase, a mitochondrial enzyme which catalyzes the conversion of 3-hydroxyisobutyrate into methylmalonic semialdehyde, or in the conversion of the semialdehyde to propionyl-CoA. Individuals with this disorder have very high levels of 3-hydroxyisobutyric acid secreted in their urine. Other indications of organic acidemia are also present. Signs and symptoms of 3-hydroxyisobutyric aciduria include developmental delay, dysmorphic facial features, and brain abnormalities. The excretion of 3-hydroxyisobutyric acid in the urine can range from 170 to 390 mmol/mol of creatinine. Concentrations of free carnitine are also low, and esterified carnitine can be elevated in patients. Protein-restricted diets and carnitine supplementation have been tried with varying degrees of success.

Reactions and transport
1. Oxoglutaric acid + L-Valine => α-Ketoisovaleric acid + L-Glutamic acid; catalyst: Branched-chain-amino-acid aminotransferase, cytosolic (Bcat1); EC 2.6.1.42; in Cytosol
2. Oxoglutaric acid + L-Leucine => Ketoleucine + L-Glutamic acid; catalyst: Branched-chain-amino-acid aminotransferase, cytosolic (Bcat1); EC 2.6.1.42; in Cytosol
3. Oxoglutaric acid + L-Isoleucine => 3-Methyl-2-oxovaleric acid + L-Glutamic acid; catalyst: Branched-chain-amino-acid aminotransferase, cytosolic (Bcat1); EC 2.6.1.42; in Cytosol
4. 3-Hydroxyisovaleryl-CoA => Water + 3-Methylcrotonyl-CoA; catalyst: Enoyl-CoA hydratase, mitochondrial (Echs1); EC 4.2.1.17; in Mitochondrion
5. Oxoglutaric acid + (S)-beta-Aminoisobutyric acid <=> L-Glutamic acid + (S)-Methylmalonic acid semialdehyde; catalyst: 4-aminobutyrate aminotransferase, mitochondrial (Abat); in Mitochondrion
6. NAD + Water + (S)-Methylmalonic acid semialdehyde + Coenzyme A => Propionyl-CoA + Hydrogen carbonate + NADH; catalyst: Methylmalonate-semialdehyde dehydrogenase [acylating], mitochondrial (Aldh6a1); in Mitochondrion
7. Adenosine triphosphate + 3-Methylcrotonyl-CoA + Hydrogen carbonate => 3-Methylglutaconyl-CoA + Adenosine diphosphate; catalyst: Methylcrotonoyl-CoA carboxylase subunit alpha, mitochondrial (Mccc1), Methylcrotonoyl-CoA carboxylase beta chain, mitochondrial (Mccc2); EC 6.4.1.4; in Cytosol
8. Water + 3-Methylglutaconyl-CoA => 3-Hydroxy-3-methylglutaryl-CoA; catalyst: Methylglutaconyl-CoA hydratase, mitochondrial (Auh); EC 4.2.1.18; in Mitochondrion
9. 3-Hydroxy-3-methylglutaryl-CoA => Acetyl-CoA; catalyst: Hydroxymethylglutaryl-CoA lyase, mitochondrial (Hmgcl); EC 4.1.3.4; in Mitochondrion
10. 2 Acetyl-CoA => Acetoacetyl-CoA + Coenzyme A; catalyst: Acetyl-CoA acetyltransferase, mitochondrial (Acat1); EC 2.3.1.9; in Mitochondrion
11. Acetoacetyl-CoA + Water + Acetyl-CoA => Coenzyme A + 3-Hydroxy-3-methylglutaryl-CoA; catalyst: Hydroxymethylglutaryl-CoA synthase, mitochondrial (Hmgcs2); EC 2.3.3.10; in Mitochondrion
12. 3-Hydroxy-3-methylglutaryl-CoA => Acetoacetic acid; catalyst: Hydroxymethylglutaryl-CoA lyase, mitochondrial (Hmgcl); EC 4.1.3.4; in Mitochondrial Matrix
13. Adenosine triphosphate + Propionyl-CoA + Hydrogen carbonate => S-Methylmalonyl-CoA + Adenosine diphosphate + Phosphate; catalyst: Propionyl-CoA carboxylase alpha chain, mitochondrial (Pcca), Propionyl-CoA carboxylase beta chain, mitochondrial (Pccb); EC 6.4.1.3; in Mitochondrion
14. S-Methylmalonyl-CoA => R-Methylmalonyl-CoA; catalyst: Methylmalonyl CoA epimerase (Mcee); EC 5.1.99.1; in Mitochondrion
15. R-Methylmalonyl-CoA => Succinyl-CoA; catalyst: Methylmalonyl-CoA mutase, mitochondrial (Mut); EC 5.4.99.2; in Mitochondrion
16. Succinyl-CoA + Acetoacetic acid => Acetoacetyl-CoA + Succinic acid; catalyst: Succinyl-CoA:3-ketoacid coenzyme A transferase 1, mitochondrial (Oxct1); EC 2.8.3.5; in Mitochondrion
17. Water + (S)-Methylmalonic acid semialdehyde + Oxygen => Methylmalonic acid + Hydrogen peroxide; catalyst: Aldehyde oxidase 1 (Aox1); in Mitochondrion
18. Methylmalonic acid => R-Methylmalonyl-CoA; in Mitochondrion
19. NAD + Water + (S)-Methylmalonic acid semialdehyde => Methylmalonic acid + NADH; catalyst: Aldehyde dehydrogenase, mitochondrial (Aldh2); EC 1.2.1.3; in Mitochondrion
20. 3-Methyl-2-oxovaleric acid + Thiamine pyrophosphate => Carbon dioxide + 2-Methyl-1-hydroxypropyl-ThPP; catalyst: 2-oxoisovalerate dehydrogenase (Bckdha, Bckdhb); EC 1.2.4.4; in Mitochondrion
21. 2-Methyl-1-hydroxypropyl-ThPP => S-(2-Methylpropionyl)-dihydrolipoamide-E; catalyst: 2-oxoisovalerate dehydrogenase subunit alpha, mitochondrial (Bckdha), 2-oxoisovalerate dehydrogenase subunit beta, mitochondrial (Bckdhb); EC 1.2.4.4; in Mitochondrial Matrix
22. Coenzyme A + S-(2-Methylpropionyl)-dihydrolipoamide-E => Isobutyryl-CoA + Dihydrolipoamide; catalyst: Dihydrolipoyllysine-residue acetyltransferase component of pyruvate dehydrogenase complex, mitochondrial (Dlat); EC 2.3.1.168; in Mitochondrion
23. Dihydrolipoamide [Mitochondrion] + NAD [Mitochondrion] => Lipoamide [Mitochondrion] + NADH [Mitochondrial Matrix] + Hydrogen Ion [Mitochondrion]; catalyst: Dihydrolipoyl dehydrogenase E3 (Dld) in Mitochondrial Matrix; EC 1.8.1.4
24. Lipoamide + 2-Methyl-1-hydroxypropyl-ThPP => Thiamine pyrophosphate + S-(2-Methylbutanoyl)-dihydrolipoamide; catalyst: 2-oxoisovalerate dehydrogenase subunit alpha, mitochondrial (Bckdha), 2-oxoisovalerate dehydrogenase subunit beta, mitochondrial (Bckdhb); EC 1.2.4.4; in Cytosol
25. Ketoleucine + Thiamine pyrophosphate => Carbon dioxide + 3-Methyl-1-hydroxybutyl-ThPP; catalyst: 2-oxoisovalerate dehydrogenase (Bckdha, Bckdhb); EC 1.2.4.4; in Mitochondrion
26. 3-Methyl-1-hydroxybutyl-ThPP + Lipoamide => S-(3-Methylbutanoyl)-dihydrolipoamide-E; catalyst: 2-oxoisovalerate dehydrogenase subunit alpha, mitochondrial (Bckdha), 2-oxoisovalerate dehydrogenase subunit beta, mitochondrial (Bckdhb); EC 1.2.4.4; in Mitochondrial Matrix
27. S-(3-Methylbutanoyl)-dihydrolipoamide-E + Coenzyme A => Isovaleryl-CoA + Dihydrolipoamide; catalyst: Dihydrolipoyllysine-residue acetyltransferase component of pyruvate dehydrogenase complex, mitochondrial (Dlat); EC 2.3.1.168; in Mitochondrion
28. electron-transfer flavoprotein + Isovaleryl-CoA => Reduced electron-transfer flavoprotein + 3-Methylcrotonyl-CoA; catalyst: Isovaleryl-CoA dehydrogenase, mitochondrial (Ivd); EC 1.3.8.4; in Mitochondrion
29. electron-transfer flavoprotein + Isovaleryl-CoA <=> Reduced electron-transfer flavoprotein + 3-Methylcrotonyl-CoA; catalyst: Medium-chain specific acyl-CoA dehydrogenase, mitochondrial (Acadm); EC 1.3.8.7; in Mitochondrion
30. 3-Methyl-1-hydroxybutyl-ThPP + 2-Methyl-1-hydroxypropyl-ThPP => Thiamine pyrophosphate; catalyst: 2-oxoisovalerate dehydrogenase subunit beta, mitochondrial (Bckdhb), 2-oxoisovalerate dehydrogenase subunit alpha, mitochondrial (Bckdha); EC 1.2.4.4; in Mitochondrial Matrix
31. α-Ketoisovaleric acid + Thiamine pyrophosphate => Carbon dioxide + 2-Methyl-1-hydroxypropyl-ThPP; catalyst: 2-oxoisovalerate dehydrogenase (Bckdha, Bckdhb); EC 1.2.4.4; in Cytosol
32. Coenzyme A + S-(2-Methylbutanoyl)-dihydrolipoamide => 2-Methylbutyryl-CoA + Dihydrolipoamide; catalyst: Dihydrolipoyllysine-residue acetyltransferase component of pyruvate dehydrogenase complex, mitochondrial (Dlat); EC 2.3.1.168; in Mitochondrion
33. 2-Methylbutyryl-CoA + electron-transfer flavoprotein <=> Tiglyl-CoA + Reduced electron-transfer flavoprotein; catalyst: Medium-chain specific acyl-CoA dehydrogenase, mitochondrial (Acadm); EC 1.3.8.7; in Mitochondrion
34. Water + Tiglyl-CoA => 2-Methyl-3-hydroxybutyryl-CoA; catalyst: Enoyl-CoA hydratase, mitochondrial (Echs1); EC 4.2.1.17; in Mitochondrion
35. NAD + 2-Methyl-3-hydroxybutyryl-CoA <=> 2-Methylacetoacetyl-CoA + NADH; catalyst: 3-hydroxyacyl-CoA dehydrogenase type-2 (Hsd17b10); in Mitochondrion
36. Coenzyme A + 2-Methylacetoacetyl-CoA => Propionyl-CoA + Acetyl-CoA; catalyst: 3-ketoacyl-CoA thiolase, mitochondrial (Acaa2); EC 2.3.1.16; in Mitochondrion
37. 2-Methylbutyryl-CoA + electron-transfer flavoprotein => Tiglyl-CoA + Reduced electron-transfer flavoprotein; catalyst: Short-chain specific acyl-CoA dehydrogenase, mitochondrial (Acads), Short/branched chain specific acyl-CoA dehydrogenase, mitochondrial (Acadsb); EC 1.3.8.1; in Mitochondrion
38. Lipoamide => S-(2-Methylpropionyl)-dihydrolipoamide-E; catalyst: 2-oxoisovalerate dehydrogenase subunit alpha, mitochondrial (Bckdha), 2-oxoisovalerate dehydrogenase subunit beta, mitochondrial (Bckdhb); EC 1.2.4.4; in Mitochondrial Matrix
39. Isobutyryl-CoA + electron-transfer flavoprotein => Reduced electron-transfer flavoprotein + Methacrylyl-CoA; catalyst: Short/branched chain specific acyl-CoA dehydrogenase, mitochondrial (Acadsb), Short-chain specific acyl-CoA dehydrogenase, mitochondrial (Acads); EC 1.3.8.1; in Mitochondrion
40. Water + Methacrylyl-CoA => (S)-3-Hydroxyisobutyryl-CoA; catalyst: Enoyl-CoA hydratase, mitochondrial (Echs1); EC 4.2.1.17; in Mitochondrion
41. Water + (S)-3-Hydroxyisobutyryl-CoA => Coenzyme A + (S)-3-Hydroxyisobutyric acid; catalyst: 3-hydroxyisobutyryl-CoA hydrolase, mitochondrial (Hibch); EC 3.1.2.4; in Mitochondrion
42. NAD + (S)-3-Hydroxyisobutyric acid => (S)-Methylmalonic acid semialdehyde + Hydrogen Ion + NADH; catalyst: 3-hydroxyisobutyrate dehydrogenase, mitochondrial (Hibadh), Enoyl-CoA hydratase, mitochondrial (Echs1); EC 1.1.1.31; in Mitochondrion
43. Isobutyryl-CoA + electron-transfer flavoprotein <=> Reduced electron-transfer flavoprotein + Methacrylyl-CoA; catalyst: Medium-chain specific acyl-CoA dehydrogenase, mitochondrial (Acadm); EC 1.3.8.7; in Mitochondrion

Linked pathways
Pyrimidine Metabolism (SMP0000046) via (S)-beta-Aminoisobutyric acid; Citric Acid Cycle (SMP0000057) via Acetyl-CoA, Succinyl-CoA; Propanoate Metabolism (SMP0000016) via Propionyl-CoA

Proteins
Medium-chain specific acyl-CoA dehydrogenase, mitochondrial (Acadm, P08503); Acetyl-CoA acetyltransferase, mitochondrial (Acat1, P17764); Short-chain specific acyl-CoA dehydrogenase, mitochondrial (Acads, P15651); Short/branched chain specific acyl-CoA dehydrogenase, mitochondrial (Acadsb, P70584); 2-oxoisovalerate dehydrogenase subunit beta, mitochondrial (Bckdhb, P35738); 2-oxoisovalerate dehydrogenase subunit alpha, mitochondrial (Bckdha, P11960); Enoyl-CoA hydratase, mitochondrial (Echs1, P14604); Branched-chain-amino-acid aminotransferase, cytosolic (Bcat1, P54690); Isovaleryl-CoA dehydrogenase, mitochondrial (Ivd, P12007); Methylcrotonoyl-CoA carboxylase subunit alpha, mitochondrial (Mccc1, Q5I0C3); Methylcrotonoyl-CoA carboxylase beta chain, mitochondrial (Mccc2, Q5XIT9); 3-ketoacyl-CoA thiolase, mitochondrial (Acaa2, P13437); 3-hydroxyisobutyryl-CoA hydrolase, mitochondrial (Hibch, Q5XIE6); 3-hydroxyisobutyrate dehydrogenase, mitochondrial (Hibadh, A1L107); Methylmalonate-semialdehyde dehydrogenase [acylating], mitochondrial (Aldh6a1, Q02253); Aldehyde dehydrogenase, mitochondrial (Aldh2, Q91ZD7); 3-hydroxyacyl-CoA dehydrogenase type-2 (Hsd17b10, Q9QYD4); Dihydrolipoyllysine-residue acetyltransferase component of pyruvate dehydrogenase complex, mitochondrial (Dlat, Q3B7V7); 4-aminobutyrate aminotransferase, mitochondrial (Abat, P50554); Dihydrolipoyl dehydrogenase, mitochondrial (Dld, Q6P6R2); Methylmalonyl CoA epimerase (Mcee, D4A197); Hydroxymethylglutaryl-CoA lyase, mitochondrial (Hmgcl, P97519); Propionyl-CoA carboxylase alpha chain, mitochondrial (Pcca, P14882); Propionyl-CoA carboxylase beta chain, mitochondrial (Pccb, P07633); Methylmalonyl CoA mutase (Mut, D3ZKG1); Aldehyde oxidase 1 (Aox1, Q9R240); Methylglutaconyl-CoA hydratase, mitochondrial (Auh, F1LU71); Hydroxymethylglutaryl-CoA synthase, mitochondrial (Hmgcs2, P22791); Succinyl-CoA:3-ketoacid coenzyme A transferase 1, mitochondrial (Oxct1, B2GV06)

Metabolites
(S)-3-Hydroxyisobutyric acid; (S)-3-Hydroxyisobutyryl-CoA; (S)-Methylmalonic acid semialdehyde; (S)-beta-Aminoisobutyric acid; 2-Methyl-1-hydroxypropyl-ThPP; 2-Methyl-3-hydroxybutyryl-CoA; 2-Methylacetoacetyl-CoA; 2-Methylbutyryl-CoA; 3-Hydroxy-3-methylglutaryl-CoA; 3-Hydroxyisovaleryl-CoA; 3-Methyl-1-hydroxybutyl-ThPP; 3-Methyl-2-oxovaleric acid; 3-Methylcrotonyl-CoA; 3-Methylglutaconyl-CoA; Acetoacetic acid; Acetoacetyl-CoA; Acetyl-CoA; Adenosine diphosphate; Adenosine triphosphate; Carbon dioxide; Coenzyme A; Dihydrolipoamide; Hydrogen Ion; Hydrogen carbonate; Hydrogen peroxide; Isobutyryl-CoA; Isovaleryl-CoA; Ketoleucine; L-Glutamic acid; L-Isoleucine; L-Leucine; L-Valine; Lipoamide; Methacrylyl-CoA; Methylmalonic acid; NAD; NADH; Oxoglutaric acid; Oxygen; Phosphate; Propionyl-CoA; R-Methylmalonyl-CoA; Reduced electron-transfer flavoprotein; S-(2-Methylbutanoyl)-dihydrolipoamide; S-(2-Methylpropionyl)-dihydrolipoamide-E; S-(3-Methylbutanoyl)-dihydrolipoamide-E; S-Methylmalonyl-CoA; Succinic acid; Succinyl-CoA; Thiamine pyrophosphate; Tiglyl-CoA; Water; electron-transfer flavoprotein; α-Ketoisovaleric acid

References
PMID 1956714, PMID 15057822, PMID 1390893, PMID 7841205, PMID 2822716, PMID 16396499, PMID 22673903